Nitrate reduction (assimilation) in Paracoccus sigandri

Class: Nitrogen metabolism. Proteins placed by automatic annotation (unreviewed entries).

Other members. Genes: D3P05_17685 (A0A419A2C4)
